Fatty acid activation in Friedmanniella sagamiharensis DSM 21743
Subsystem of EMBL GEMs Friedmanniella sagamiharensis DSM 21743, a genome-scale metabolic model of Friedmanniella sagamiharensis DSM 21743. It holds 3 reactions and 2 genes.
The model file names no subsystems; reactions are grouped by the subsystem or pathway that their identifiers have in BiGG, VMH, KEGG or MetaCyc, so a group may be only a fragment of its pathway.

- ATP + Coenzyme A + Hexadecanoate (n-C16:0) -> AMP + Palmitoyl-CoA (n-C16:0CoA) + Diphosphate in the cytosol. Fatty acid  CoA ligase  hexadecanoate (EC 6.2.1.3), encoded by WP_091073158.1 or WP_091075692.1.
- ATP + Coenzyme A + Hexadecenoate (n-C16:1) -> AMP + Hexadecenoyl-CoA (n-C16:1CoA) + Diphosphate in the cytosol. Fatty acid  CoA ligase  hexadecenoate, encoded by WP_091075692.1.
- ATP + Coenzyme A + Octadecenoate (n-C18:1) -> AMP + Octadecenoyl-CoA (n-C18:1CoA) + Diphosphate in the cytosol. Fatty acid  CoA ligase  octadecenoate, encoded by WP_091075692.1.

Genes: WP_091073158.1, WP_091075692.1